# Tryptophan metabolism - Carassius auratus (goldfish)
KEGG pathway caua00380
Organism: Carassius auratus (goldfish) (Eukaryotes > Animals > Fishes > Cypriniformes)
Projected from a reference pathway through KEGG orthologs, so not all of it need apply to this organism.
Class: Metabolism > Amino acid metabolism

Tryptophan metabolism, tryptophan => kynurenine => 2-aminomuconate (module M00038, complete in this genome)
Step 1: L-Tryptophan => L-Formylkynurenine. L-Tryptophan + Oxygen <=> L-Formylkynurenine (R00678, EC 1.13.11.11, 1.13.11.52). Catalysed by tryptophan 2,3-dioxygenase: tdo2b (113055323), 113082041, 113099545, 113113986, 113114138; indoleamine 2,3-dioxygenase: 113039681, 113106758.
Step 2: L-Formylkynurenine => L-Kynurenine. L-Formylkynurenine + H2O <=> Formate + L-Kynurenine (R01959, EC 3.5.1.9). Catalysed by arylformamidase: afmid (113111306).
Step 3: L-Kynurenine => 3-Hydroxy-L-kynurenine. L-Kynurenine + Oxygen + NADPH + H+ <=> 3-Hydroxy-L-kynurenine + NADP+ + H2O (R01960, EC 1.14.13.9). Catalysed by kynurenine 3-monooxygenase: 113069966, 113092360.
Step 4: 3-Hydroxy-L-kynurenine => 3-Hydroxyanthranilate. 3-Hydroxy-L-kynurenine + H2O <=> 3-Hydroxyanthranilate + L-Alanine (R02668, EC 3.7.1.3). Catalysed by kynureninase: kynu (113095164).
Step 5: 3-Hydroxyanthranilate => 2-Amino-3-carboxymuconate semialdehyde. 3-Hydroxyanthranilate + Oxygen <=> 2-Amino-3-carboxymuconate semialdehyde (R02665, EC 1.13.11.6). Catalysed by 3-hydroxyanthranilate 3,4-dioxygenase: haao (113057235).
Step 6: 2-Amino-3-carboxymuconate semialdehyde => 2-Aminomuconate semialdehyde. 2-Amino-3-carboxymuconate semialdehyde <=> 2-Aminomuconate semialdehyde + CO2 (R04323, EC 4.1.1.45). Catalysed by aminocarboxymuconate-semialdehyde decarboxylase: acmsd (113053326).
Step 7: 2-Aminomuconate semialdehyde => 2-Aminomuconate. 2-Aminomuconate semialdehyde + NAD+ + H2O <=> 2-Aminomuconate + H+ + NADH (R03889, EC 1.2.1.32). Catalysed by aminomuconate-semialdehyde dehydrogenase: aldh8a1 (113041420).

Melatonin biosynthesis, animals, tryptophan => serotonin => melatonin (module M00037, complete in this genome)
Step 1: L-Tryptophan => 5-Hydroxy-L-tryptophan. Tetrahydrobiopterin + L-Tryptophan + Oxygen <=> 5-Hydroxy-L-tryptophan + Dihydrobiopterin + H2O (R01814, EC 1.14.16.4). Catalysed by tryptophan 5-monooxygenase: 113043713, 113052380, 113066434, tph1b (113105990), tph2 (113118311).
Step 2: 5-Hydroxy-L-tryptophan => Serotonin. 5-Hydroxy-L-tryptophan <=> Serotonin + CO2 (R02701, EC 4.1.1.28). Catalysed by aromatic-L-amino-acid/L-tryptophan decarboxylase: 113060096, ddc (113116177).
Step 3: Serotonin => N-Acetylserotonin. Acetyl-CoA + Serotonin <=> CoA + N-Acetylserotonin (R02911, EC 2.3.1.87). Catalysed by arylalkylamine N-acetyltransferase: 113042439, aanat1 (113050725), 113082008, 113095415.
Step 4: N-Acetylserotonin => Melatonin. S-Adenosyl-L-methionine + N-Acetylserotonin <=> S-Adenosyl-L-homocysteine + Melatonin (R03130, EC 2.1.1.4). Catalysed by acetylserotonin O-methyltransferase: asmt (113109204), 113117525, 113117572.

Further reactions
L-Tryptophan => Tryptamine. L-Tryptophan <=> Tryptamine + CO2 (R00685, EC 4.1.1.105, 4.1.1.28). Catalysed by aromatic-L-amino-acid/L-tryptophan decarboxylase: 113060096, ddc.
3-Hydroxyanthranilate => Cinnavalininate. 2 3-Hydroxyanthranilate + 4 Oxygen <=> Cinnavalininate + 2 Superoxide + 2 Hydrogen peroxide + 2 H+ (R02670, EC 1.11.1.6). Catalysed by catalase: 113043710, 113066677, 113066695.
Indole-3-acetaldehyde => Indole-3-acetate. Indole-3-acetaldehyde + NAD+ + H2O <=> Indole-3-acetate + NADH + H+ (R02678, EC 1.2.1.3). Catalysed by aldehyde dehydrogenase (NAD+): 113038158, 113045885, 113047182, 113047186, aldh3a2b (113070070), aldh2.2 (113094266), aldh3a1 (113115132), aldh3a2a (113115133); aldehyde dehydrogenase family 9 member A1: aldh9a1b (113046048), 113069931, 113107227; aldehyde dehydrogenase family 7 member A1: aldh7a1 (113109506).
L-Tryptophan => Indolepyruvate. L-Tryptophan + H2O + Oxygen <=> Indolepyruvate + Ammonia + Hydrogen peroxide (R00677, EC 1.4.3.2). Catalysed by L-amino-acid oxidase: 113058421, il4i1 (113115537).
L-Formylkynurenine => Formylanthranilate. L-Formylkynurenine + H2O <=> Formylanthranilate + L-Alanine (R03936, EC 3.7.1.3). Catalysed by kynureninase: kynu.
Formylanthranilate => Anthranilate. Formylanthranilate + H2O <=> Formate + Anthranilate (R00988, EC 3.5.1.9). Catalysed by arylformamidase: afmid.
L-Kynurenine => Anthranilate. L-Kynurenine + H2O <=> Anthranilate + L-Alanine (R00987, EC 3.7.1.3). Catalysed by kynureninase: kynu.
L-Kynurenine => 4-(2-Aminophenyl)-2,4-dioxobutanoate. L-Kynurenine + 2-Oxoglutarate <=> 4-(2-Aminophenyl)-2,4-dioxobutanoate + L-Glutamate (R01956, EC 2.6.1.7). Catalysed by kynurenine---oxoglutarate transaminase / cysteine-S-conjugate beta-lyase / glutamine---phenylpyruvate transaminase: kyat1 (113049381), 113075698, kyat3 (113098538); kynurenine/2-aminoadipate aminotransferase: 113073204, 113096639.
3-Hydroxy-L-kynurenine => 4-(2-Amino-3-hydroxyphenyl)-2,4-dioxobutanoate. 3-Hydroxy-L-kynurenine + 2-Oxoglutarate <=> 4-(2-Amino-3-hydroxyphenyl)-2,4-dioxobutanoate + L-Glutamate (R04171, EC 2.6.1.7). Catalysed by kynurenine---oxoglutarate transaminase / cysteine-S-conjugate beta-lyase / glutamine---phenylpyruvate transaminase: kyat1, 113075698, kyat3; kynurenine/2-aminoadipate aminotransferase: 113073204, 113096639.
3-Hydroxykynurenamine => 4,8-Dihydroxyquinoline. 3-Hydroxykynurenamine + Oxygen <=> 4,8-Dihydroxyquinoline + Ammonia + Hydrogen peroxide (R04907, EC 1.4.3.4). Catalysed by monoamine oxidase: mao (113053113), si:ch211-127i16.2 (113054260), 113108170.
2-Oxoadipate => Glutaryl-CoA. 2-Oxoadipate + CoA + NAD+ <=> Glutaryl-CoA + CO2 + NADH + H+ (R01933, EC 1.2.1.-). Catalysed by dihydrolipoyl dehydrogenase: dld (113043389), 113066987; 2-oxoglutarate dehydrogenase E2 component (dihydrolipoamide succinyltransferase): dlst (113060434), 113116932; 2-oxoadipate dehydrogenase E1 component: dhtkd1 (113043697), 113066386.
Glutaryl-CoA => Crotonoyl-CoA. Glutaryl-CoA + Electron-transferring flavoprotein <=> Crotonoyl-CoA + Reduced electron-transferring flavoprotein + CO2 (R02488, EC 1.3.8.6). Catalysed by glutaryl-CoA dehydrogenase: 113050796, 113050893, 113091921.
Crotonoyl-CoA => (S)-3-Hydroxybutanoyl-CoA. (S)-3-Hydroxybutanoyl-CoA <=> Crotonoyl-CoA + H2O (R03026, EC 4.2.1.17). Catalysed by enoyl-CoA hydratase: echs1 (113056990), 113112716; enoyl-CoA hydratase / 3-hydroxyacyl-CoA dehydrogenase / 3,2-trans-enoyl-CoA isomerase: ehhadh (113108839); enoyl-CoA hydratase / long-chain 3-hydroxyacyl-CoA dehydrogenase: 113060497, hadhaa (113075076), hadhab (113117304).
(S)-3-Hydroxybutanoyl-CoA => Acetoacetyl-CoA. (S)-3-Hydroxybutanoyl-CoA + NAD+ <=> Acetoacetyl-CoA + NADH + H+ (R01975, EC 1.1.1.35). Catalysed by 3-hydroxyacyl-CoA dehydrogenase: 113044021, 113044057; enoyl-CoA hydratase / 3-hydroxyacyl-CoA dehydrogenase / 3,2-trans-enoyl-CoA isomerase: ehhadh.
Acetoacetyl-CoA => Acetyl-CoA. 2 Acetyl-CoA <=> CoA + Acetoacetyl-CoA (R00238, EC 2.3.1.9). Catalysed by acetyl-CoA C-acetyltransferase: 113054509, 113062791, 113069601, 113110014, acat2 (113120792).
5-Hydroxy-L-tryptophan => 5-Hydroxy-N-formylkynurenine. 5-Hydroxy-L-tryptophan + Oxygen <=> 5-Hydroxy-N-formylkynurenine (R02702, EC 1.13.11.52). Catalysed by indoleamine 2,3-dioxygenase: 113039681, 113106758.
5-Hydroxy-N-formylkynurenine => 5-Hydroxykynurenine. 5-Hydroxy-N-formylkynurenine + H2O <=> 5-Hydroxykynurenine + Formate (R04911, EC 3.5.1.9). Catalysed by arylformamidase: afmid.
5-Hydroxykynurenine => 5-Hydroxykynurenamine. 5-Hydroxykynurenamine + CO2 <=> 5-Hydroxykynurenine (R04909, EC 4.1.1.28). Catalysed by aromatic-L-amino-acid/L-tryptophan decarboxylase: 113060096, ddc.
5-Hydroxykynurenamine => 4,6-Dihydroxyquinoline. 5-Hydroxykynurenamine + H2O + Oxygen <=> 4,6-Dihydroxyquinoline + Ammonia + Hydrogen peroxide + H2O (R04908, EC 1.4.3.4). Catalysed by monoamine oxidase: mao, si:ch211-127i16.2, 113108170.
Serotonin => 5-Hydroxyindoleacetaldehyde. Serotonin + H2O + Oxygen <=> 5-Hydroxyindoleacetaldehyde + Ammonia + Hydrogen peroxide (R02908, EC 1.4.3.4). Catalysed by monoamine oxidase: mao, si:ch211-127i16.2, 113108170.
5-Hydroxyindoleacetaldehyde => 5-Hydroxyindoleacetate. 5-Hydroxyindoleacetaldehyde + NAD+ + H2O <=> 5-Hydroxyindoleacetate + H+ + NADH (R04903, EC 1.2.1.3). Catalysed by aldehyde dehydrogenase (NAD+): 113038158, 113045885, 113047182, 113047186, aldh3a2b, aldh2.2, aldh3a1, aldh3a2a; aldehyde dehydrogenase family 9 member A1: aldh9a1b, 113069931, 113107227; aldehyde dehydrogenase family 7 member A1: aldh7a1.
5-Hydroxyindoleacetate => 5-Methoxyindoleacetate. S-Adenosyl-L-methionine + 5-Hydroxyindoleacetate <=> S-Adenosyl-L-homocysteine + 5-Methoxyindoleacetate (R04905, EC 2.1.1.4). Catalysed by acetylserotonin O-methyltransferase: asmt, 113117525, 113117572.
5-Hydroxyindoleacetaldehyde => 5-Hydroxyindoleacetate. 5-Hydroxyindoleacetaldehyde + Oxygen + H2O <=> 5-Hydroxyindoleacetate + Hydrogen peroxide (R04904, EC 1.2.3.1). Catalysed by aldehyde oxidase: aox5 (113040179), aox6 (113064802).
Serotonin => Formyl-5-hydroxykynurenamine. Serotonin + Oxygen <=> Formyl-5-hydroxykynurenamine (R02909, EC 1.13.11.52). Catalysed by indoleamine 2,3-dioxygenase: 113039681, 113106758.
Melatonin => Formyl-N-acetyl-5-methoxykynurenamine. Melatonin + Oxygen <=> Formyl-N-acetyl-5-methoxykynurenamine (R03628, EC 1.13.11.52). Catalysed by indoleamine 2,3-dioxygenase: 113039681, 113106758.
Melatonin => 6-Hydroxymelatonin. Melatonin + [Reduced NADPH---hemoprotein reductase] + Oxygen <=> 6-Hydroxymelatonin + [Oxidized NADPH---hemoprotein reductase] + H2O (R03629, EC 1.14.14.1). Catalysed by cytochrome P450 family 1 subfamily B1: 113092372, 113112441.
Tryptamine => Indole-3-acetaldehyde. Tryptamine + H2O + Oxygen <=> Indole-3-acetaldehyde + Ammonia + Hydrogen peroxide (R02173, EC 1.4.3.22, 1.4.3.4). Catalysed by monoamine oxidase: mao, si:ch211-127i16.2, 113108170; diamine oxidase: 113042653, 113068779.

Modules complete in this genome
Melatonin biosynthesis, animals, tryptophan => serotonin => melatonin (M00037)
Tryptophan metabolism, tryptophan => kynurenine => 2-aminomuconate (M00038)
